Organism: Idiomarina fontislapidosi. Proteins placed by automatic annotation (unreviewed entries).

Member: dTDP-4-dehydrorhamnose 3,5-epimerase (EC 5.1.3.13). Genes: rfbC (CWE25_07470, A0A432XYC9)
  dTDP-4-dehydro-6-deoxy-alpha-D-glucose = dTDP-4-dehydro-beta-L-rhamnose [RHEA:16969]
Member: dTDP-4-dehydrorhamnose reductase (EC 1.1.1.133). Genes: rfbD (CWE25_07460, A0A432XYE2)
  dTDP-beta-L-rhamnose + NADP(+) = dTDP-4-dehydro-beta-L-rhamnose + NADPH + H(+) [RHEA:21796]

Pathway: dTDP-L-rhamnose biosynthesis (carbohydrate biosynthesis) in Idiomarina fontislapidosi.
